Pathway: Pentose and glucuronate interconversions - Nocardia nova
KEGG pathway nno00040
Organism: Nocardia nova (Prokaryotes > Bacteria > Actinomycetota > Nocardia)
Projected from a reference pathway through KEGG orthologs, so not all of it need apply to this organism.
Class: Metabolism > Carbohydrate metabolism

Reactions
  UDP-glucose <=> UDP-glucuronate. UDP-glucose + H2O + 2 NAD+ <=> UDP-glucuronate + 2 NADH + 2 H+ (R00286, EC 1.1.1.22). Catalysed by UDPglucose 6-dehydrogenase: NONO_c73000.
  D-Xylulose <=> D-Xylulose 5-phosphate. ATP + D-Xylulose <=> ADP + D-Xylulose 5-phosphate (R01639, EC 2.7.1.17). Catalysed by xylulokinase: NONO_c18390, xylB (NONO_c18420).
  D-Glucose 1-phosphate => UDP-glucose. UTP + D-Glucose 1-phosphate <=> Diphosphate + UDP-glucose (R00289, EC 2.7.7.9). Catalysed by UTP--glucose-1-phosphate uridylyltransferase: hasC2 (NONO_c23800), NONO_c67690, NONO_c70080.
  D-Ribulose 5-phosphate <=> D-Xylulose 5-phosphate (R01529, EC 5.1.3.1). Catalysed by ribulose-phosphate 3-epimerase: rpe (NONO_c45010).
  D-Arabinose <=> D-Ribulose (R01577, EC 5.3.1.3). Catalysed by L-fucose/D-arabinose isomerase: NONO_c18380.
  L-Ribulose 5-phosphate <=> D-Xylulose 5-phosphate (R05850, EC 5.1.3.4). Catalysed by L-ribulose-5-phosphate 4-epimerase: NONO_c48400.
